A KEGG organism pathway
Organism: Enterobacterales bacterium endosymbiont of Anomoneura mori (Prokaryotes > Bacteria > Enterobacteria > unclassified Enterobacterales)
The steps and any description are KEGG's general ones. This genome's genes are matched to them by orthology.
Only part of this genome's gene assignments is listed here.

[Genes]
pfkA (SSAmo_1880): 6-phosphofructokinase 1 [K00850; EC 2.7.1.11]
pnp (SSAmo_0110): polyribonucleotide nucleotidyltransferase [K00962; EC 2.7.7.8]
eno (SSAmo_0520): enolase 1/2/3 [K01689; EC 4.2.1.11]
rho (SSAmo_1690): transcription termination factor Rho [K03628]
dnaK (SSAmo_1510): molecular chaperone DnaK [K04043]
groL (SSAmo_0030): chaperonin GroEL [K04077; EC 5.6.1.7]

The pathway described above: RNA degradation - Enterobacterales bacterium endosymbiont of Anomoneura mori
KEGG pathway ebo03018
Class: Genetic Information Processing > Folding, sorting and degradation
